External stimuli response > pathogen > defense mechanisms > WRKY33-dependent plant immunity
Brassica oleracea, MapMan bin assignment (PLAZA 5.0)

Identifier: 26.9.3.3
Parent bin: External stimuli response > pathogen > defense mechanisms
Child terms with annotated genes: External stimuli response > pathogen > defense mechanisms > WRKY33-dependent plant immunity > transcription factor (WRKY33) (3); External stimuli response > pathogen > defense mechanisms > WRKY33-dependent plant immunity > WRKY33-activating protein (SIB) (6)

External stimuli response > pathogen > defense mechanisms > WRKY33-dependent plant immunity > transcription factor (WRKY33) (3):
- BolC3t14916H
- BolC4t22495H
- BolC4t28173H

External stimuli response > pathogen > defense mechanisms > WRKY33-dependent plant immunity > WRKY33-activating protein (SIB) (6):
- BolC4t25225H
- BolC3t15126H
- BolC6t37544H
- BolC4t21893H
- BolC8t50812H
- BolC4t25224H
